IMP biosynthesis via salvage pathway in Bombilactobacillus mellis

Class: Purine metabolism. Proteins placed by automatic annotation (unreviewed entries).

Sub-pathway: IMP from hypoxanthine
Step 1 of 1: hypoxanthine phosphoribosyltransferase (EC 2.4.2.8). Genes: hpt (JG29_03220, A0A0F4KZ21)
  GMP + diphosphate = guanine + 5-phospho-alpha-D-ribose 1-diphosphate [RHEA:25424]
  IMP + diphosphate = hypoxanthine + 5-phospho-alpha-D-ribose 1-diphosphate [RHEA:17973]
